Fatty acid biosynthesis in Roseiflexus sp. RS-1
Subsystem of KBase model GCF_000016665.1, a genome-scale metabolic model of Roseiflexus sp. RS-1. It holds 28 reactions and 27 genes.
The model file names no subsystems; reactions are grouped by the subsystem or pathway that their identifiers have in BiGG, VMH, KEGG or MetaCyc, so a group may be only a fragment of its pathway.

1. biotin-carboxyl-carrier-protein:carbon-dioxide ligase (ADP-forming) (rxn06672_c0), EC 6.3.4.14
   ATP + H2CO3 + Holo-[carboxylase] <=> ADP + Phosphate + H+ + Carboxybiotin-carboxyl-carrier protein  (cytosol)
   Genes: ROSERS_RS16320 and ROSERS_RS16480 and ROSERS_RS14965

2. Dodecanoyl-[acyl-carrier protein]:malonyl-CoA C-acyltransferase(decarboxylating, oxoacyl- and enoyl-reducing) (rxn05324_c0), EC 1.3.1.9, 2.3.1.86
   NADH + 2 H+ + (2E)-Dodecenoyl-[acp] => NAD + Dodecanoyl-ACP  (cytosol)
   Genes: ROSERS_RS08045

3. dodecanoyl-[acyl-carrier-protein]:malonyl-[acyl-carrier-protein] C-acyltransferase (decarboxylating) (rxn05345_c0), EC 2.3.1.179, 2.3.1.180, 2.3.1.41
   Dodecanoyl-ACP + Malonyl-acyl-carrierprotein- => CO2 + 3-oxotetradecanoyl-acp + ACP  (cytosol)
   Genes: ROSERS_RS18505 and ROSERS_RS13480 and ROSERS_RS17880 and ROSERS_RS23655 and ROSERS_RS03865

4. (3R)-3-Hydroxytetradecanoyl-[acyl-carrier-protein]:NADP+ oxidoreductase (rxn05342_c0), EC 1.1.1.100, 2.3.1.85, 2.3.1.86
   NADP + HMA <=> NADPH + 3-oxotetradecanoyl-acp  (cytosol)
   Genes: ROSERS_RS02455 and ROSERS_RS11825 and ROSERS_RS05095 and ROSERS_RS14835 and ROSERS_RS09365 and ROSERS_RS23385 and ROSERS_RS05800

5. [Acyl-carrier-protein] acetyltransferase (rxn05458_c0)
   CoA + H+ + hexadecanoyl-acp <=> Palmitoyl-CoA + ACP  (cytosol)
   Genes: ROSERS_RS17885 and ROSERS_RS14950

6. Malonyl-CoA:[acyl-carrier-protein] S-malonyltransferase (rxn05465_c0), EC 2.3.1.39, 2.3.1.85, 2.3.1.86
   H+ + Malonyl-CoA + ACP <=> CoA + Malonyl-acyl-carrierprotein-  (cytosol)
   Genes: ROSERS_RS17885 and ROSERS_RS14950

7. butyryl-[acyl-carrier protein]:malonyl-[acyl-carrier-protein] C-acyltransferase (decarboxylating) (rxn05346_c0), EC 2.3.1.179, 2.3.1.180, 2.3.1.41
   Butyryl-ACP + Malonyl-acyl-carrierprotein- => CO2 + 3-Oxohexanoyl-[acp] + ACP  (cytosol)
   Genes: ROSERS_RS18505 and ROSERS_RS13480 and ROSERS_RS17880 and ROSERS_RS23655 and ROSERS_RS03865

8. (3R)-3-Hydroxyhexanoyl-[acyl-carrier-protein]:NADP+ oxidoreductase (rxn05337_c0), EC 1.1.1.100, 2.3.1.85, 2.3.1.86
   NADP + D-3-Hydroxyhexanoyl-[acp] <=> NADPH + 3-Oxohexanoyl-[acp]  (cytosol)
   Genes: ROSERS_RS02455 and ROSERS_RS11825 and ROSERS_RS05095 and ROSERS_RS14835 and ROSERS_RS09365 and ROSERS_RS23385 and ROSERS_RS05800

9. acetyl-CoA:[acyl-carrier-protein] S-acetyltransferase (rxn05349_c0), EC 2.3.1.179, 2.3.1.180, 2.3.1.38
   Acetyl-CoA + ACP <=> CoA + Acetyl-ACP  (cytosol)
   Genes: ROSERS_RS18505 and ROSERS_RS13480 and ROSERS_RS17880 and ROSERS_RS23655 and ROSERS_RS03865

10. Acyl-[acyl-carrier-protein]:malonyl-[acyl-carrier-protein] C-acyltransferase (decarboxylating) (rxn05347_c0), EC 2.3.1.179, 2.3.1.180, 2.3.1.41
   Malonyl-acyl-carrierprotein- + Acetyl-ACP => CO2 + Acetoacetyl-ACP + ACP  (cytosol)
   Genes: ROSERS_RS18505 and ROSERS_RS13480 and ROSERS_RS17880 and ROSERS_RS23655 and ROSERS_RS03865

11. (3R)-3-Hydroxybutanoyl-[acyl-carrier protein]:NADP+ oxidoreductase (rxn05339_c0), EC 1.1.1.100, 2.3.1.85, 2.3.1.86
   NADP + (R)-3-Hydroxybutanoyl-[acyl-carrier protein] <=> NADPH + Acetoacetyl-ACP  (cytosol)
   Genes: ROSERS_RS02455 and ROSERS_RS11825 and ROSERS_RS05095 and ROSERS_RS14835 and ROSERS_RS09365 and ROSERS_RS23385 and ROSERS_RS05800

12. hexanoyl-[acyl-carrier protein]:malonyl-[acyl-carrier-protein] C-acyltransferase (decarboxylating) (rxn05350_c0), EC 2.3.1.179, 2.3.1.180, 2.3.1.41
   H+ + Hexanoyl-ACP + Malonyl-acyl-carrierprotein- => CO2 + 3-oxooctanoyl-acp + ACP  (cytosol)
   Genes: ROSERS_RS18505 and ROSERS_RS13480 and ROSERS_RS17880 and ROSERS_RS23655 and ROSERS_RS03865

13. (3R)-3-Hydroxyoctanoyl-[acyl-carrier-protein]:NADP+ oxidoreductase (rxn05341_c0), EC 1.1.1.100, 2.3.1.85, 2.3.1.86
   NADP + (R)-3-Hydroxyoctanoyl-[acyl-carrier protein] <=> NADPH + H+ + 3-oxooctanoyl-acp  (cytosol)
   Genes: ROSERS_RS02455 and ROSERS_RS11825 and ROSERS_RS05095 and ROSERS_RS14835 and ROSERS_RS09365 and ROSERS_RS23385 and ROSERS_RS05800

14. Decanoyl-[acyl-carrier protein]:malonyl-[acyl-carrier-protein] C-acyltransferase (decarboxylating) (rxn05348_c0), EC 2.3.1.179, 2.3.1.180, 2.3.1.41
   Decanoyl-ACP + Malonyl-acyl-carrierprotein- => CO2 + 3-oxododecanoyl-acp + ACP  (cytosol)
   Genes: ROSERS_RS18505 and ROSERS_RS13480 and ROSERS_RS17880 and ROSERS_RS23655 and ROSERS_RS03865

15. (3R)-3-Hydroxydodecanoyl-[acyl-carrier-protein]:NADP+ oxidoreductase (rxn05340_c0), EC 1.1.1.100, 2.3.1.85, 2.3.1.86
   NADP + D-3-Hydroxydodecanoyl-[acp] <=> NADPH + 3-oxododecanoyl-acp  (cytosol)
   Genes: ROSERS_RS02455 and ROSERS_RS11825 and ROSERS_RS05095 and ROSERS_RS14835 and ROSERS_RS09365 and ROSERS_RS23385 and ROSERS_RS05800

16. Tetradecanoyl-[acyl-carrier protein]:malonyl-[acyl-carrier-protein] C-acyltransferase (decarboxylating) (rxn05344_c0), EC 2.3.1.179, 2.3.1.180, 2.3.1.41
   Myristoyl-ACP + Malonyl-acyl-carrierprotein- => CO2 + 3-oxohexadecanoyl-acp + ACP  (cytosol)
   Genes: ROSERS_RS18505 and ROSERS_RS13480 and ROSERS_RS17880 and ROSERS_RS23655 and ROSERS_RS03865

17. (3R)-3-Hydroxypalmitoyl-[acyl-carrier-protein]:NADP+ oxidoreductase (rxn05336_c0), EC 1.1.1.100, 2.3.1.85, 2.3.1.86
   NADP + R-3-hydroxypalmitoyl-acyl-carrierprotein- <=> NADPH + 3-oxohexadecanoyl-acp  (cytosol)
   Genes: ROSERS_RS02455 and ROSERS_RS11825 and ROSERS_RS05095 and ROSERS_RS14835 and ROSERS_RS09365 and ROSERS_RS23385 and ROSERS_RS05800

18. Octanoyl-[acyl-carrier protein]:malonyl-[acyl-carrier-protein] C-acyltransferase (decarboxylating) (rxn05343_c0), EC 2.3.1.179, 2.3.1.180, 2.3.1.41
   Octanoyl-ACP + Malonyl-acyl-carrierprotein- => CO2 + 3-oxodecanoyl-acp + ACP  (cytosol)
   Genes: ROSERS_RS18505 and ROSERS_RS13480 and ROSERS_RS17880 and ROSERS_RS23655 and ROSERS_RS03865

19. (3R)-3-Hydroxydecanoyl-[acyl-carrier-protein]:NADP+ oxidoreductase (rxn05338_c0), EC 1.1.1.100, 2.3.1.85, 2.3.1.86
   NADP + (R)-3-Hydroxydecanoyl-[acyl-carrier protein] <=> NADPH + H+ + 3-oxodecanoyl-acp  (cytosol)
   Genes: ROSERS_RS02455 and ROSERS_RS11825 and ROSERS_RS05095 and ROSERS_RS14835 and ROSERS_RS09365 and ROSERS_RS23385 and ROSERS_RS05800

20. Decanoyl-[acyl-carrier protein]:malonyl-CoA C-acyltransferase(decarboxylating, oxoacyl- and enoyl-reducing) (rxn05327_c0), EC 1.3.1.9, 2.3.1.86
   NADH + 2 H+ + (2E)-Decenoyl-[acp] => NAD + Decanoyl-ACP  (cytosol)
   Genes: ROSERS_RS08045

21. Butyryl-[acyl-carrier protein]:malonyl-CoA C-acyltransferase(decarboxylating, oxoacyl- and enoyl-reducing) (rxn05322_c0), EC 1.3.1.9, 2.3.1.86
   NADH + 2 H+ + But-2-enoyl-[acyl-carrier protein] => NAD + Butyryl-ACP  (cytosol)
   Genes: ROSERS_RS08045

22. rxn07579 (rxn07579_c0), EC 1.3.1.-, 1.3.1.9
   NADH + H+ + (2E)-Octadecenoyl-[acp] <=> NAD + Stearoyl-[acyl-carrier protein]  (cytosol)
   Genes: ROSERS_RS08045

23. fatty-acid--CoA ligase (hexadecenoate), peroxisomal (rxn09450_c0)
   ATP + CoA + hexadecenoate => PPi + AMP + Hexadecenoyl-CoA  (cytosol)
   Genes: ROSERS_RS05805 and ROSERS_RS23705 and ROSERS_RS23700 and ROSERS_RS18800 and ROSERS_RS03215 and ROSERS_RS01170 and ROSERS_RS05195 and ROSERS_RS19885 and ROSERS_RS10770

24. Octanoyl-[acyl-carrier protein]:malonyl-CoA C-acyltransferase(decarboxylating, oxoacyl- and enoyl-reducing) (rxn05325_c0), EC 1.3.1.9, 2.3.1.86
   NADH + H+ + (2E)-Octenoyl-[acp] => NAD + Octanoyl-ACP  (cytosol)
   Genes: ROSERS_RS08045

25. Palmitate:CoA ligase (AMP-forming) (rxn00947_c0), EC 6.2.1.3
   ATP + CoA + Palmitate => PPi + AMP + H+ + Palmitoyl-CoA  (cytosol)
   Genes: ROSERS_RS05805 and ROSERS_RS23705 and ROSERS_RS23700 and ROSERS_RS18800 and ROSERS_RS03215 and ROSERS_RS05195 and ROSERS_RS01170 and ROSERS_RS19885 and ROSERS_RS10770

26. Hexadecanoyl-[acyl-carrier protein]:malonyl-CoA C-acyltransferase(decarboxylating, oxoacyl- and enoyl-reducing) (rxn05328_c0), EC 1.3.1.9, 2.3.1.86
   NADH + H+ + (2E)-Hexadecenoyl-[acp] => NAD + hexadecanoyl-acp  (cytosol)
   Genes: ROSERS_RS08045

27. Tetradecanoyl-[acyl-carrier protein]:malonyl-CoA C-acyltransferase(decarboxylating, oxoacyl- and enoyl-reducing) (rxn05323_c0), EC 1.3.1.9, 2.3.1.86
   NADH + 2 H+ + (2E)-Tetradecenoyl-[acp] => NAD + Myristoyl-ACP  (cytosol)
   Genes: ROSERS_RS08045

28. Hexanoyl-[acyl-carrier protein]:malonyl-CoA C-acyltransferase(decarboxylating, oxoacyl- and enoyl-reducing) (rxn05326_c0), EC 1.3.1.9, 2.3.1.86
   NADH + H+ + (2E)-Hexenoyl-[acp] => NAD + Hexanoyl-ACP  (cytosol)
   Genes: ROSERS_RS08045